Organism: Caldanaerobius fijiensis DSM 17918. Proteins placed by automatic annotation (unreviewed entries).

Sub-pathway: AMP from IMP
Step 1 of 2: adenylosuccinate synthase (EC 6.3.4.4). Genes: purA (SAMN02746089_02218, A0A1M5CXM5)
  IMP + L-aspartate + GTP = N(6)-(1,2-dicarboxyethyl)-AMP + GDP + phosphate + 2 H(+) [RHEA:15753]
Step 2 of 2: adenylosuccinate lyase (EC 4.3.2.2). Genes: SAMN02746089_01197 (A0A1M4YCR7)
  (2S)-2-[5-amino-1-(5-phospho-beta-D-ribosyl)imidazole-4-carboxamido]succinate = 5-amino-1-(5-phospho-beta-D-ribosyl)imidazole-4-carboxamide + fumarate [RHEA:23920]
  N(6)-(1,2-dicarboxyethyl)-AMP = fumarate + AMP [RHEA:16853]

Pathway: AMP biosynthesis via de novo pathway (purine metabolism) in Caldanaerobius fijiensis DSM 17918.
